Organism: Zea mays CML52
Source: MaizeGDB_E2P2_CML52 E2P2 pathway table (computationally predicted pathway/genome database)

Steps:
1. S-adenosyl-L-methionine + O-phosphoethanolamine => H+ + S-adenosyl-L-homocysteine + N-methylethanolamine phosphate (EC 2.1.1.103)
   enzyme: phosphoethanolamine N-methyltransferase, encoded by Zm00019ab045300, Zm00019ab105830, Zm00019ab139870, Zm00019ab146960, Zm00019ab211720, Zm00019ab240580, Zm00019ab282740, Zm00019ab333440, Zm00019ab348290, Zm00019ab355240, Zm00019ab441650
2. H+ + N-methylethanolamine phosphate + CTP => CDP-N-methylethanolamine + diphosphate (EC 2.7.7.57)
   no enzyme is linked to this step in the database
3. CDP-N-methylethanolamine + a 1,2-diacyl-sn-glycerol => a phosphatidyl-N-methylethanolamine + CMP + H+ (EC 2.7.8)
   no enzyme is linked to this step in the database
4. S-adenosyl-L-methionine + a phosphatidyl-N-methylethanolamine => a phosphatidyl-N-dimethylethanolamine + H+ + S-adenosyl-L-homocysteine (EC 2.1.1.71)
   enzyme: phosphatidyl-N-methylethanolamine N-methyltransferase, encoded by Zm00019ab174430
5. S-adenosyl-L-methionine + a phosphatidyl-N-dimethylethanolamine => a phosphatidylcholine + S-adenosyl-L-homocysteine + H+ (EC 2.1.1.71)
   enzyme: phosphatidyl-N-methylethanolamine N-methyltransferase, encoded by Zm00019ab174430

Genes (12): Zm00019ab045300, Zm00019ab105830, Zm00019ab139870, Zm00019ab146960, Zm00019ab211720, Zm00019ab240580, Zm00019ab282740, Zm00019ab333440, Zm00019ab348290, Zm00019ab355240, Zm00019ab441650, Zm00019ab174430

This is the pathway phosphatidylcholine biosynthesis III

Identifier: PWY4FS-3
Pathway class: Phosphatidylcholine Biosynthesis
Evidence in the reference record: experimental
References: PMID 16666464, 16666397, 7998981

Summary (from the reference record of this pathway):
Phosphatidylcholine is one of the major constituents of membrane phospholipids (see superpathway of phospholipid biosynthesis II (plants)). The phosphatidylcholine biosynthetic pathways vary among different organisms. There are at least four alternative routes have been reported in plants. Two additional routes were reported in animals[PMID 438165] and bacteria[PMID 10858449]. 1) The Kennedy pathway (phosphatidylcholine biosynthesis I) depends on choline kinase and on the availability of choline. 2) The second pathway (phosphatidylcholine biosynthesis II) depends on three consecutive N-methylation steps that are carried out on phospho-bases, phosphoethanolamine, phospho-N-methylethanolamine, and phospho-N-dimethylethanolamine. 3) The third pathway (depicted here) depends on an initial N-methylation with phospho-base phosphoethanolamine, and followed by two downstream N-methylations on phosphatidyl-bases, phosphatidyl-N-methylethanolamine and phosphatidyl-N-dimethylethanolamine. In plants, phosphatidyl-N-methylethanolamine is believed to be derived from CDP-methylethanolamine, whereas in animals, it is a direct methylation product from phosphatidylethanolamine[PMID 438165]. 4) The forth pathway (phosphatidylcholine biosynthesis IV) depends on two N-methylations with phospho-base phosphoethanolamine and phospho-N-methylethanolamine, followed by a downstream N-methylation on phosphatidyl-base phosphatidyl-N-dimethylethanolamine. Radio tracer experiments with crude cell extracts suggested such a pathway in soybean and carrot [PMID 16666464].
